A KEGG organism pathway
Organism: Muntiacus reevesi (Reeves' muntjac) (Eukaryotes > Animals > Mammals > Artiodactyla)
Projected from a reference pathway through KEGG orthologs, so not all of it need apply to this organism.

Genes:
* ATP4A (136161184): H+/K+-exchanging ATPase subunit alpha [K01542; EC 7.2.2.19]
* ATP4B (136144177): H+/K+-exchanging ATPase subunit beta [K01543; EC 7.2.2.19]
* ATP6V1A (136173645): V-type H+-transporting ATPase subunit A [K02145; EC 7.1.2.2]
* ATP6V0D2 (136144990): V-type H+-transporting ATPase subunit d [K02146]
* ATP6V0D1 (136161070): V-type H+-transporting ATPase subunit d [K02146]
* ATP6V1B1 (136164489): (RefSeq) V-type proton ATPase subunit B, kidney isoform [K02147]
* ATP6V1B2 (136176591): (RefSeq) V-type proton ATPase subunit B, brain isoform [K02147]
* ATP6V1C1 (136144809): V-type H+-transporting ATPase subunit C [K02148]
* ATP6V1C2 (136163838): V-type H+-transporting ATPase subunit C [K02148]
* ATP6V1D (136171473): V-type H+-transporting ATPase subunit D [K02149]
* ATP6V1E2 (136164414): V-type H+-transporting ATPase subunit E [K02150]
* ATP6V1E1 (136173578): V-type H+-transporting ATPase subunit E [K02150]
* ATP6V1F (136170750): V-type H+-transporting ATPase subunit F [K02151]
* 136147861: V-type H+-transporting ATPase subunit G [K02152]
* ATP6V1G2 (136151703): V-type H+-transporting ATPase subunit G [K02152]
* ATP6V1G3 (136169657): V-type H+-transporting ATPase subunit G [K02152]
* ATP6V1G1 (136176483): V-type H+-transporting ATPase subunit G [K02152]
* ATP6V0E1 (136146373): V-type H+-transporting ATPase subunit e [K02153]
* ATP6V0E2 (136170851): V-type H+-transporting ATPase subunit e [K02153]
* ATP6V0A2 (136146065): (RefSeq) V-type proton ATPase 116 kDa subunit a 2 [K02154]
* ATP6V0A1 (136150270): (RefSeq) V-type proton ATPase 116 kDa subunit a 1 isoform X1 [K02154]
* TCIRG1 (136169810): (RefSeq) V-type proton ATPase 116 kDa subunit a 3 [K02154]
* ATP6V0A4 (136170717): (RefSeq) V-type proton ATPase 116 kDa subunit a 4 isoform X1 [K02154]
* ATP6V0C (136160448): V-type H+-transporting ATPase 16kDa proteolipid subunit [K02155]
* SLC4A1 (136149271): (RefSeq) band 3 anion transport protein [K06573]
* SLC12A7 (136146439): solute carrier family 12 (potassium/chloride transporter), member 7 [K13627]
* 136144813: carbonic anhydrase 2 [K18245; EC 4.2.1.1]

Name of this pathway: Collecting duct acid secretion - Muntiacus reevesi (Reeves' muntjac)
KEGG pathway mree04966
Class: Organismal Systems > Excretory system
